A KEGG organism pathway
Organism: Ignicoccus hospitalis (Prokaryotes > Archaea > Thermoproteota > Ignicoccus)
The steps and any description are KEGG's general ones. This genome's genes are matched to them by orthology.

Reaction sequence 1 (genes listed for only part of it):
(1) L-Aspartate => 4-Phospho-L-aspartate. ATP + L-Aspartate <=> ADP + 4-Phospho-L-aspartate (R00480, EC 2.7.2.4). Catalysed by aspartate kinase: Igni_0199.
(2) 4-Phospho-L-aspartate => L-Aspartate 4-semialdehyde. L-Aspartate 4-semialdehyde + Orthophosphate + NADP+ <=> 4-Phospho-L-aspartate + NADPH + H+ (R02291, EC 1.2.1.11). Catalysed by aspartate-semialdehyde dehydrogenase: Igni_0752.
(3) L-Aspartate 4-semialdehyde <=> L-Homoserine. Reaction R01773 or R01775. No gene is listed for this step.
(4) L-Homoserine => O-Phospho-L-homoserine. ATP + L-Homoserine <=> ADP + O-Phospho-L-homoserine (R01771, EC 2.7.1.39). Catalysed by homoserine kinase: Igni_1208.
(5) O-Phospho-L-homoserine => L-Threonine. O-Phospho-L-homoserine + H2O <=> L-Threonine + Orthophosphate (R01466, EC 4.2.3.1). Catalysed by threonine synthase: Igni_1034.

Reaction sequence 2 (genes listed for only part of it):
(1) 3-Phospho-D-glycerate <=> 3-Phosphonooxypyruvate. 3-Phospho-D-glycerate + NAD+ <=> 3-Phosphonooxypyruvate + NADH + H+ (R01513, EC 1.1.1.95). Catalysed by D-3-phosphoglycerate dehydrogenase / 2-oxoglutarate reductase: Igni_0383.
(2) 3-Phosphonooxypyruvate <=> O-Phospho-L-serine. Reaction R04173. No gene is listed for this step.
(3) O-Phospho-L-serine => L-Serine. O-Phospho-L-serine + H2O <=> L-Serine + Orthophosphate (R00582, EC 3.1.3.3). Catalysed by phosphoserine phosphatase: Igni_0986, Igni_0242.

Further reactions:
- Glycine <=> L-Serine. 5,10-Methylenetetrahydrofolate + Glycine + H2O <=> Tetrahydrofolate + L-Serine (R00945, EC 2.1.2.1). Catalysed by glycine hydroxymethyltransferase: Igni_1091.
- L-Serine => L-Tryptophan. L-Serine + Indoleglycerol phosphate <=> L-Tryptophan + D-Glyceraldehyde 3-phosphate + H2O (R02722, EC 4.2.1.20). Catalysed by tryptophan synthase alpha chain: Igni_0431; tryptophan synthase beta chain: Igni_1100.
- 2-Phospho-D-glycerate <=> 3-Phospho-D-glycerate (R01518, EC 5.4.2.12). Catalysed by 2,3-bisphosphoglycerate-independent phosphoglycerate mutase: Igni_1374.

Name of this pathway: Glycine, serine and threonine metabolism - Ignicoccus hospitalis
KEGG pathway iho00260
Class: Metabolism > Amino acid metabolism

Serine is derived from 3-phospho-D-glycerate, an intermediate of glycolysis, and glycine is derived from serine. Threonine is an essential amino acid, which animals cannot synthesize. In bacteria and plants, threonine is derived from aspartate.
